Coenzyme F420 biosynthesis in Methanospirillum hungatei JF-1

Class: Cofactor biosynthesis. Proteins placed by automatic annotation (unreviewed entries).

Other members. Genes: Mhun_3173 (Q2FUL4)
